One subsystem of EMBL GEMs Alkalitalea saponilacus SC BZ SP2, a genome-scale metabolic model of Alkalitalea saponilacus SC BZ SP2: 58 reactions and 42 genes.
The model file names no subsystems; reactions are grouped by the subsystem or pathway that their identifiers have in BiGG, VMH, KEGG or MetaCyc, so a group may be only a fragment of its pathway.

reaction | equation | compartment | EC | gene rule | PMID
L arabinitol transport via passive diffusion | L Arabinitol [extracellular space] <=> L Arabinitol [cytosol] | several | - | - | -
N-Acetyl-D-glucosamine transport via PEP:Pyr PTS | Phosphoenolpyruvate [cytosol] + N-Acetyl-D-glucosamine [extracellular space] => N-Acetyl-D-glucosamine 6-phosphate [cytosol] + Pyruvate [cytosol] | several | - | - | -
Adenosine transport in via proton symport | Adenosine [extracellular space] + H+ [extracellular space] => Adenosine [cytosol] + H+ [cytosol] | several | - | WP_088328586.1 | -
L-arabinose transport via proton symport | L-Arabinose [extracellular space] + H+ [extracellular space] <=> L-Arabinose [cytosol] + H+ [cytosol] | several | - | WP_079557320.1 | -
Cadminum transport out via antiport | Cadmium [cytosol] + H+ [extracellular space] + Potassium [extracellular space] => H+ [cytosol] + Potassium [cytosol] + Cadmium [extracellular space] | several | - | WP_079557488.1 | -
Choline sulfate transport in via ABC system | ATP [cytosol] + H2O [cytosol] + Choline sulfate [extracellular space] => ADP [cytosol] + H+ [cytosol] + Phosphate [cytosol] + Choline sulfate [cytosol] | several | - | - | -
Citrate transport in via Ni complex | Citrate [extracellular space] + H+ [extracellular space] + Nickel [extracellular space] => Citrate [cytosol] + H+ [cytosol] + Nickel [cytosol] | several | - | - | -
Cobalt (Co+2) transport via diffusion (extracellular to cytoplasm) | Co2+ [cytosol] <=> Co2+ [extracellular space] | several | - | WP_079557337.1 | -
Copper export via ATPase | ATP [cytosol] + Cu2+ [cytosol] + H2O [cytosol] => ADP [cytosol] + H+ [cytosol] + Phosphate [cytosol] + Cu2+ [extracellular space] | several | 3.6.3.4 | WP_079556243.1 | -
Cys Gly transport in via symport | Cys-Gly [extracellular space] + H+ [extracellular space] => Cys-Gly [cytosol] + H+ [cytosol] | several | - | - | -
Cytidine transport in via proton symport | Cytidine [extracellular space] + H+ [extracellular space] => Cytidine [cytosol] + H+ [cytosol] | several | - | WP_088328586.1 | -
D-alanine transport via proton symport | D-Alanine [extracellular space] + H+ [extracellular space] <=> D-Alanine [cytosol] + H+ [cytosol] | several | - | WP_079558113.1 | -
Dihydroxyacetone transport via facilitated diffusion | Dihydroxyacetone [extracellular space] <=> Dihydroxyacetone [cytosol] | several | - | - | -
D-serine transport via proton symport | H+ [extracellular space] + D-Serine [extracellular space] <=> H+ [cytosol] + D-Serine [cytosol] | several | - | WP_079558113.1 | -
Iron (II) transport via ABC system | ATP [cytosol] + H2O [cytosol] + Fe2+ [extracellular space] => ADP [cytosol] + Fe2+ [cytosol] + H+ [cytosol] + Phosphate [cytosol] | several | - | WP_079555999.1 or WP_079557828.1 or WP_079559046.1 | -
Iron (III) transport via ABC system | ATP [cytosol] + H2O [cytosol] + Fe3+ [extracellular space] => ADP [cytosol] + Fe3+ [cytosol] + H+ [cytosol] + Phosphate [cytosol] | several | 3.6.3.30 | WP_079557114.1 and WP_079558097.1 and WP_088328505.1 | -
Iron  III  dicitrate transport via ABC system | ATP [cytosol] + H2O [cytosol] + 2 Citrate [extracellular space] + Fe3+ [extracellular space] => ADP [cytosol] + 2 Citrate [cytosol] + Fe3+ [cytosol] + H+ [cytosol] + Phosphate [cytosol] | several | - | WP_079558095.1 or (WP_079558097.1 and WP_079558098.1 and WP_088328505.1) | -
Folate transport via proton simport | H+ [extracellular space] + Folate [extracellular space] <=> H+ [cytosol] + Folate [cytosol] | several | - | - | -
Formate transport in via proton symport | Formate [extracellular space] + H+ [extracellular space] => Formate [cytosol] + H+ [cytosol] | several | - | WP_079558933.1 | -
D galactose transport in via proton symport | D-Galactose [extracellular space] + H+ [extracellular space] => D-Galactose [cytosol] + H+ [cytosol] | several | - | WP_079556628.1 | -
Galactitol transport via PEP:Pyr PTS | Phosphoenolpyruvate [cytosol] + Galactitol [extracellular space] => Galactitol 1-phosphate [cytosol] + Pyruvate [cytosol] | several | - | - | -
D-galacturonate transport via proton symport, reversible | D-Galacturonate [extracellular space] + H+ [extracellular space] <=> D-Galacturonate [cytosol] + H+ [cytosol] | several | - | WP_088328623.1 | -
D gluconate transport via proton symport | H+ [extracellular space] + D Gluconate [extracellular space] => H+ [cytosol] + D Gluconate [cytosol] | several | - | WP_079556078.1 | -
D-gluconate transport via proton symport, reversible | D-Gluconate [extracellular space] + H+ [extracellular space] <=> D-Gluconate [cytosol] + H+ [cytosol] | several | - | WP_079556078.1 | -
D-glucuronate transport via proton symport, reversible | D-Glucuronate [extracellular space] + H+ [extracellular space] <=> D-Glucuronate [cytosol] + H+ [cytosol] | several | - | WP_088328623.1 | -
Glucan transport via ATP transporter | ATP [cytosol] + H2O [cytosol] + Beta-1,3/1,4-glucan (Barley, n=6, Glc beta1->3,4 Glc) [extracellular space] => ADP [cytosol] + H+ [cytosol] + Phosphate [cytosol] + Beta-1,3/1,4-glucan (Barley, n=6, Glc beta1->3,4 Glc) [cytosol] | several | - | - | -
Glucan transport via ATP transporter | ATP [cytosol] + H2O [cytosol] + Beta-1,3/1,4-glucan (Barley, n=4, Glc beta1->3,4 Glc) [extracellular space] => ADP [cytosol] + H+ [cytosol] + Phosphate [cytosol] + Beta-1,3/1,4-glucan (Barley, n=4, Glc beta1->3,4 Glc) [cytosol] | several | - | - | -
L glutamate transport via proton symport  reversible | L-Glutamate [extracellular space] + H+ [extracellular space] <=> L-Glutamate [cytosol] + H+ [cytosol] | several | - | WP_079557788.1 | -
Glycine betaine transport via proton symport, reversible | Glycine betaine [extracellular space] + H+ [extracellular space] <=> Glycine betaine [cytosol] + H+ [cytosol] | several | - | WP_079556627.1 | -
Hexadecanoate transport via proton symport | H+ [extracellular space] + Hexadecanoate (n-C16:0) [extracellular space] => H+ [cytosol] + Hexadecanoate (n-C16:0) [cytosol] | several | - | WP_088328921.1 | -
Hexadecanoate transport via proton symport | H+ [periplasm] + Hexadecanoate (n-C16:0) [periplasm] => H+ [cytosol] + Hexadecanoate (n-C16:0) [cytosol] | several | - | WP_079557352.1 or WP_088328921.1 | -
L histidine reversible transport via proton symport | H+ [extracellular space] + L-Histidine [extracellular space] <=> H+ [cytosol] + L-Histidine [cytosol] | several | - | WP_079558115.1 | -
Inositol transport in via proton symport | H+ [extracellular space] + Myo-Inositol [extracellular space] <=> H+ [cytosol] + Myo-Inositol [cytosol] | several | - | - | -
Potassium transport via uniport (facilitated diffusion) | Potassium [extracellular space] => Potassium [cytosol] | several | - | WP_079557449.1 | -
Laminoribiose transport via ABC-transporter | ATP [cytosol] + H2O [cytosol] + Laminaribiose [extracellular space] => ADP [cytosol] + H+ [cytosol] + Phosphate [cytosol] + Laminaribiose [cytosol] | several | - | - | -
L lysine transport out via proton antiport reversible | L-Lysine [cytosol] + H+ [extracellular space] => H+ [cytosol] + L-Lysine [extracellular space] | several | - | WP_079558628.1 | -
Malate HNa lactate antiporter | L-Lactate [cytosol] + Sodium [cytosol] + 2 H+ [extracellular space] + L-Malate [extracellular space] => 2 H+ [cytosol] + L-Malate [cytosol] + L-Lactate [extracellular space] + Sodium [extracellular space] | several | - | WP_079556018.1 | -
MALTHPabc | ATP [cytosol] + H2O [cytosol] + Maltoheptaose [extracellular space] => ADP [cytosol] + H+ [cytosol] + Maltoheptaose [cytosol] + Phosphate [cytosol] | several | - | - | -
Mannotetraose transport via ABC transporter | ATP [cytosol] + H2O [cytosol] + Mannotetraose [extracellular space] => ADP [cytosol] + H+ [cytosol] + Phosphate [cytosol] + Mannotetraose [cytosol] | several | - | - | -
Magnesium transport in/out via permease (no H+) | Magnesium [extracellular space] => Magnesium [cytosol] | several | - | WP_079557337.1 or WP_079558863.1 or WP_088328537.1 | -
Manganese transport via ABC system | ATP [cytosol] + H2O [cytosol] + Mn2+ [extracellular space] => ADP [cytosol] + H+ [cytosol] + Mn2+ [cytosol] + Phosphate [cytosol] | several | 3.6.3.35 | WP_079555895.1 and WP_079555896.1 and WP_079555897.1 | -
Ammonia ireversible transport (periplasm) | H+ [periplasm] + Ammonium [periplasm] => H+ [cytosol] + Ammonium [cytosol] | several | - | WP_079556794.1 | -
O-antigen unit (O5) translocase | H+ [periplasm] + Undecaprenyl diphosphate galactose-rhamnose-mannose-abequose-acetyl [cytosol] => H+ [cytosol] + Undecaprenyl diphosphate galactose-rhamnose-mannose-abequose-acetyl [periplasm] | several | - | - | -
O-antigen unit (O5) translocase | Undecaprenyl diphosphate galactose-rhamnose-mannose-abequose-acetyl [periplasm] => Undecaprenyl diphosphate galactose-rhamnose-mannose-abequose-acetyl [extracellular space] | several | - | - | -
Octadecanoate transport via proton symport | H+ [extracellular space] + Octadecanoate (n-C18:0) [extracellular space] => H+ [cytosol] + Octadecanoate (n-C18:0) [cytosol] | several | - | WP_088328921.1 | -
Phosphate transport via ABC system | ATP [cytosol] + H2O [cytosol] + Phosphate [extracellular space] => ADP [cytosol] + H+ [cytosol] + 2 Phosphate [cytosol] | several | 3.6.3.27 | WP_079556201.1 | -
Phosphate transport in/out via three Na+ symporter | 3 Sodium [extracellular space] + Phosphate [extracellular space] => 3 Sodium [cytosol] + Phosphate [cytosol] | several | - | WP_079555855.1 | -
Inorganic diphosphatase (sodium translocation) | H2O [cytosol] + Sodium [cytosol] + Diphosphate [cytosol] => H+ [cytosol] + 2 Phosphate [cytosol] + Sodium [extracellular space] | several | - | WP_079556014.1 | -
Ferredoxin:NAD oxidoreductase ( 2 protons traslocation) | 3 H+ [cytosol] + NAD+ [cytosol] + Ferredoxin (reduced form 4:2) [cytosol] => NADH [cytosol] + 2 H+ [extracellular space] + Ferredoxin (oxidized form 4:2) [cytosol] | several | - | WP_079556374.1 and WP_079558144.1 and WP_079558145.1 and WP_079558147.1 and WP_079558148.1 and WP_079558149.1 | -
Sulfur diffusion | Sulfur [extracellular space] <=> Sulfur [cytosol] | several | - | none (spontaneous) | -
Thymidine transport in via proton symport | H+ [extracellular space] + Thymidine [extracellular space] => H+ [cytosol] + Thymidine [cytosol] | several | - | WP_088328586.1 | -
Tetradecanoate transport via proton symport | H+ [extracellular space] + Tetradecanoate (n-C14:0) [extracellular space] => H+ [cytosol] + Tetradecanoate (n-C14:0) [cytosol] | several | - | WP_088328921.1 | -
Xylotriose ABC transport | ATP [cytosol] + H2O [cytosol] + Xylotriose [extracellular space] => ADP [cytosol] + H+ [cytosol] + Phosphate [cytosol] + Xylotriose [cytosol] | several | - | - | -
Oligo-xylan ABC transport | ATP [cytosol] + H2O [cytosol] + Xylan (4 backbone units, 1 glcur side chain) [extracellular space] => ADP [cytosol] + H+ [cytosol] + Phosphate [cytosol] + Xylan (4 backbone units, 1 glcur side chain) [cytosol] | several | - | - | -
Xylobiose ABC transport | ATP [cytosol] + H2O [cytosol] + Xylobiose [extracellular space] => ADP [cytosol] + H+ [cytosol] + Phosphate [cytosol] + Xylobiose [cytosol] | several | - | - | -
D-xylose transport in via proton symport | H+ [extracellular space] + D-Xylose [extracellular space] => H+ [cytosol] + D-Xylose [cytosol] | several | - | WP_079558611.1 | -
Zinc transport out via antiport | Zinc [cytosol] + H+ [extracellular space] + Potassium [extracellular space] => H+ [cytosol] + Potassium [cytosol] + Zinc [extracellular space] | several | - | WP_079557488.1 | -
Zinc transport via ABC system | ATP [cytosol] + H2O [cytosol] + Zinc [extracellular space] => ADP [cytosol] + H+ [cytosol] + Phosphate [cytosol] + Zinc [cytosol] | several | 3.6.3.5 | WP_079555895.1 and WP_079555896.1 and WP_079555897.1 | -

Subsystem: Transport